Vibrio cholerae Env-390

Carbohydrate-active enzymes of this genome, by CAZy family (locus or protein name [GenBank protein]).
Taxonomy ID: 666
Lineage: cellular organisms; Bacteria; Pseudomonadati; Pseudomonadota; Gammaproteobacteria; Vibrionales; Vibrionaceae; Vibrio
Glycoside Hydrolases (GH) in 38 proteins; GlycosylTransferases (GT) in 22 proteins; Polysaccharide Lyases (PL) in 1 proteins; Carbohydrate Esterases (CE) in 4 proteins; Auxiliary Activitys (AA) in 2 proteins; Carbohydrate-Binding Modules (CBM) in 17 proteins

GH1 (1): AP033_21014 (BglA) [AOY50870.1]
GH2 (1): AP033_21766 (LacZ) [AOY51599.1]
GH3 (1): AP033_20215 (ExoII) [AOY50086.1]
GH4 (1): AP033_20785 (CelF) [AOY50641.1]
GH9 (1): AP033_20138 [AOY50011.1]
GH13 (3): AP033_20430 (TreC) [AOY50295.1]; AP033_10967 [AOY49790.1]; AP033_10406 (MalS) [AOY49233.1]
GH18 (1): AP033_10575 [AOY49401.1]
GH18+CBM5 (2): AP033_10100 [AOY48927.1]; AP033_20584 [AOY50444.1]
GH19+CBM5 (1): AP033_20288 [AOY50154.1]
GH20 (2): AP033_21658 (Chβ-2) [AOY51492.1]; AP033_20136 (Chβ-1) [AOY50009.1]
GH23 (4): AP033_20391 [AOY50256.1]; AP033_22663 (MltC) (fragment) [AOY52424.1]; AP033_21677 (Mltd_1) [AOY51510.1]; AP033_20222 (SlT) [AOY50093.1]
GH24 (1): AP033_10922 [AOY49745.1]
GH32 (1): AP033_10609 (CscA) [AOY49435.1]
GH36 (1): AP033_21144 [AOY50998.1]
GH73 (1): AP033_21633 (FlgJ) [AOY51467.1]
GH77 (1): AP033_10112 (MalQ) [AOY48939.1]
GH94 (1): AP033_20135 [AOY50008.1]
GH102 (1): AP033_21748 (MltA) [AOY51581.1]
GH103 (1): AP033_21344 [AOY51196.1]
GH108 (2): AP033_10363 [AOY49190.1]; AP033_21479 [AOY51330.1]
GH186 (1): AP033_20789 (MdoG) [AOY50645.1]
GHnc (4): AP033_20917 [AOY50773.1]; AP033_10965 [AOY49788.1]; AP033_21403 [AOY51255.1]; AP033_20467 [AOY50328.1]
GT1 (1): AP033_21908 [AOY51741.1]
GT2 (2): AP033_22422 [AOY52217.1]; AP033_20788 (MdoH) [AOY50644.1]
GT4 (3): AP033_22454 (RfbV) [AOY52249.1]; AP033_20441 [AOY50302.1]; AP033_20446 [AOY50307.1]
GT4+CE4 (1): AP033_22436 (XynD) [AOY52231.1]
GT5 (1): AP033_21178 (GlgA) [AOY51032.1]
GT9 (3): AP033_22421 [AOY52216.1]; AP033_22433 [AOY52228.1]; AP033_22423 [AOY52218.1]
GT19 (1): AP033_21687 (LpxB) [AOY51520.1]
GT26 (1): AP033_20448 [AOY50309.1]
GT28 (1): AP033_21826 (MurG) [AOY51659.1]
GT30 (1): AP033_22430 [AOY52225.1]
GT32 (1): AP033_22431 [AOY52226.1]
GT35 (1): AP033_10113 (MalP) [AOY48940.1]
GT51 (2): AP033_22057 [AOY51882.1]; AP033_20125 (MrcB) [AOY49998.1]
GT119 (2): AP033_21827 (FtsW) [AOY51660.1]; AP033_20468 (RodA) [AOY50329.1]
GT121 (1): AP033_22434 [AOY52229.1]
PLnc (1): AP033_20450 (CgiA) [AOY50311.1]
CE4+CBM12+CBM12 (1): AP033_20781 [AOY50637.1]
CE9 (1): AP033_20510 (NagA) [AOY50371.1]
CE11 (1): AP033_21821 (LpxC) [AOY51654.1]
AA10+CBM5 (1): AP033_11058 [AOY49881.1]
AA10+CBM73 (1): AP033_10448 [AOY49275.1]
CBM5+CBM73+GH18 (1): AP033_21341 [AOY51193.1]
CBM5+GH18 (1): AP033_10649 [AOY49475.1]
CBM41+CBM41+CBM48+GH13 (1): AP033_22115 [AOY51940.1]
CBM48+GH13 (2): AP033_10205 (GlgX) [AOY49032.1]; AP033_10111 [AOY48938.1]
CBM50 (2): AP033_20056 (NlpD) [AOY49937.1]; AP033_22278 [AOY52085.1]
CBM50+CBM50+CBM50 (2): AP033_22549 (AmiB) [AOY52325.1]; AP033_21678 (Mltd_2) [AOY51511.1]